Organism: Eragrostis curvula
Source: MapMan bin assignment (PLAZA 5.0)

Genes assigned to this bin (3):
- EJB05_34689
- EJB05_36548
- EJB05_54032

MapMan bin: RNA processing > RNA surveillance > exosome complex > EXO9 core complex > component RRP41
Identifier: 16.4.1.1.2
Parent bin: RNA processing > RNA surveillance > exosome complex > EXO9 core complex
